EMBL GEMs Streptomyces qinglanensis CGMCC 4 6825: Amino acids and related molecules
Organism: Streptomyces qinglanensis CGMCC 4 6825
7 reactions and 5 genes.
The model file names no subsystems; reactions are grouped by the subsystem or pathway that their identifiers have in BiGG, VMH, KEGG or MetaCyc, so a group may be only a fragment of its pathway.

- D-Alanyl-D-alanine + H2O → 2 D-Alanine in the extracellular space. D alanyl aminopeptidase (EC 3.4.13.22), encoded by WP_075000072.1.
- (R)-2,3-Dihydroxy-3-methylpentanoate → H2O + R 2 Oxo 3 methylpentanoate in the cytosol. Dihydroxy acid dehydratase  2 3 dihydroxy 3 methylpentanoate, no gene assigned.
- H2O + L-Isoleucine + NAD+ ⇌ H+ + NADH + Ammonium + R 2 Oxo 3 methylpentanoate in the cytosol. Isoleucine dehydrogenase (EC 1.4.1.20, 1.4.1.9), encoded by WP_074998907.1.
- Reduced glutathione + H2O ⇌ Cys-Gly + L-Glutamate in the extracellular space. Gamma glutamyltransferase (EC 3.4.19, 3.4.19.13), encoded by WP_075000294.1.
- H2O + 4-Imidazolone-5-propanoate → N-Formimidoyl-L-glutamate in the cytosol. Imidazolonepropionase (EC 3.5.2, 3.5.2.7), encoded by WP_075002285.1.
- Carbamoyl phosphate + L Ornithine ⇌ L-Citrulline + H+ + Phosphate in the cytosol. Ornithine carbamoyltransferase (EC 2.1.3.3), no gene assigned.
- 2-Oxoglutarate + L Ornithine → L-Glutamate + L-Glutamate 5-semialdehyde in the cytosol. Ornithine transaminase (EC 2.6.1.13), encoded by WP_075002108.1.